Organism: Methanobacterium formicicum DSM 3637. Proteins placed by automatic annotation (unreviewed entries).

Sub-pathway: thiamine diphosphate from thiamine phosphate
Step 1 of 1: thiamine-phosphate kinase (EC 2.7.4.16). Genes: thiL (A994_00990, K2R2R4)
  thiamine phosphate + ATP = thiamine diphosphate + ADP [RHEA:15913]

Not placed at a step:
Member: tRNA uracil 4-sulfurtransferase (EC 2.8.1.4). Genes: thiI (A994_10704, K2R1G2)
  [ThiI sulfur-carrier protein]-S-sulfanyl-L-cysteine + a uridine in tRNA + 2 reduced [2Fe-2S]-[ferredoxin] + ATP + H(+) = [ThiI sulfur-carrier protein]-L-cysteine + a 4-thiouridine in tRNA + 2 oxidized [2Fe-2S]-[ferredoxin] + AMP + diphosphate [RHEA:24176]
  [ThiS sulfur-carrier protein]-C-terminal Gly-Gly-AMP + S-sulfanyl-L-cysteinyl-[cysteine desulfurase] + AH2 = [ThiS sulfur-carrier protein]-C-terminal-Gly-aminoethanethioate + L-cysteinyl-[cysteine desulfurase] + A + AMP + 2 H(+) [RHEA:43340]
Member: phosphomethylpyrimidine synthase (EC 4.1.99.17). Genes: thiC (A994_02580, K2RFF9), thiC (A994_02285, K2RWC1)
  5-amino-1-(5-phospho-beta-D-ribosyl)imidazole + S-adenosyl-L-methionine = 4-amino-2-methyl-5-(phosphooxymethyl)pyrimidine + CO + 5'-deoxyadenosine + formate + L-methionine + 3 H(+) [RHEA:24840]
Member: sulfide-dependent adenosine diphosphate thiazole synthase (EC 2.4.2.59). Genes: thi4 (A994_10699, K2QAU0), thi4 (A994_08211, K2R2J6)
  hydrogen sulfide + glycine + NAD(+) = ADP-5-ethyl-4-methylthiazole-2-carboxylate + nicotinamide + 3 H2O + H(+) [RHEA:55704]

Pathway: thiamine diphosphate biosynthesis (cofactor biosynthesis) in Methanobacterium formicicum DSM 3637.
